# Cell wall organisation > cutin and suberin > cuticular lipid formation > alkane-forming pathway > CER1-CER3 alkane-forming complex

Organism: Lupinus albus
Source: MapMan bin assignment (PLAZA 5.0)

Cell wall organisation > cutin and suberin > cuticular lipid formation > alkane-forming pathway > CER1-CER3 alkane-forming complex > aldehyde decarbonylase component CER1 (3):
Lalb_Chr12g0210291 Lalb_Chr13g0290881 Lalb_Chr19g0126331

Cell wall organisation > cutin and suberin > cuticular lipid formation > alkane-forming pathway > CER1-CER3 alkane-forming complex > aldehyde-generating component CER3 (3):
Lalb_Chr07g0180051, Lalb_Chr11g0072431, Lalb_Chr12g0198941

Cell wall organisation > cutin and suberin > cuticular lipid formation > alkane-forming pathway > CER1-CER3 alkane-forming complex > electron supply module (13):
Lalb_Chr03g0041741, Lalb_Chr04g0255541, Lalb_Chr08g0239931, Lalb_Chr08g0239941, Lalb_Chr10g0100751, Lalb_Chr11g0062821, Lalb_Chr11g0067161, Lalb_Chr12g0209661, Lalb_Chr13g0291171, Lalb_Chr14g0364971, Lalb_Chr17g0342851, Lalb_Chr19g0132521, Lalb_Chr22g0358461

Identifier: 21.9.1.7.1
Parent bin: Cell wall organisation > cutin and suberin > cuticular lipid formation > alkane-forming pathway
Child terms with annotated genes: Cell wall organisation > cutin and suberin > cuticular lipid formation > alkane-forming pathway > CER1-CER3 alkane-forming complex > aldehyde decarbonylase component CER1 (3); Cell wall organisation > cutin and suberin > cuticular lipid formation > alkane-forming pathway > CER1-CER3 alkane-forming complex > aldehyde-generating component CER3 (3); Cell wall organisation > cutin and suberin > cuticular lipid formation > alkane-forming pathway > CER1-CER3 alkane-forming complex > electron supply module (13)
